One subsystem of Gemmobacter-aquarius (paromita98/RECONSTRUCTION-OF-GENOME-SCALE-METABOLIC-MODEL), a genome-scale metabolic model of Paragemmobacter aquarius: 4 reactions and 3 genes.

reaction | equation | compartment | EC | gene rule | PMID
L-arogenate:NADP+ oxidoreductase | NADP + Pretyrosine => CO2 + NADPH + L-Tyrosine | cytosol | 1.3.1.78 | - | -
Chorismate pyruvatemutase | Chorismate => Prephenate | cytosol | 5.4.99.5 | NZ_CP028918_1_1897238_1895940 | -
L-arogenate:2-oxoglutarate aminotransferase | Oxaloacetate + Pretyrosine <=> L-Aspartate + Prephenate | cytosol | 2.6.1.78 | NZ_CP028918_1_2445599_2446780 or NZ_CP028918_1_351560_352732 | -
L-arogenate:2-oxoglutarate aminotransferase | 2-Oxoglutarate + Pretyrosine <=> L-Glutamate + Prephenate | cytosol | 2.6.1.79 | NZ_CP028918_1_2445599_2446780 | -

Subsystem: L-tyrosine biosynthesis II